One subsystem of EMBL GEMs Desulfotomaculum intricatum NBRC 109411, a genome-scale metabolic model of Desulfotomaculum intricatum NBRC 109411: 4 reactions and 2 genes.
The model file names no subsystems; reactions are grouped by the subsystem or pathway that their identifiers have in BiGG, VMH, KEGG or MetaCyc, so a group may be only a fragment of its pathway.

- Acetyl-CoA + Decanoyl CoA ⇌ 3-Oxododecanoyl-CoA + Coenzyme A in the cytosol. Acetyl CoA C acyltransferase  decanoyl CoA (EC 2.3.1.16), no gene assigned.
- Acetyl-CoA + Dodecanoyl CoA n C120CoA ⇌ 3-Oxotetradecanoyl-CoA + Coenzyme A in the cytosol. Acetyl CoA C acyltransferase  dodecanoyl CoA, no gene assigned.
- Nicotinamide adenine dinucleotide + Decanoyl CoA ⇌ Trans-Dec-2-enoyl-CoA + H+ + Nicotinamide adenine dinucleotide - reduced in the cytosol. Acyl CoA dehydrogenase  decanoyl CoA (EC 1.1.1, 1.3.99.3), encoded by WP_066635503.1 or WP_066635542.1.
- Nicotinamide adenine dinucleotide + Dodecanoyl CoA n C120CoA ⇌ H+ + Nicotinamide adenine dinucleotide - reduced + Trans Dodec 2 enoyl CoA in the cytosol. Acyl CoA dehydrogenase  dodecanoyl CoA, encoded by WP_066635503.1 or WP_066635542.1.

Subsystem: Lipids